Tricarboxylic acid cycle in Paxillus rubicundulus Ve08.2h10

Class: Carbohydrate metabolism. Proteins placed by automatic annotation (unreviewed entries).

Sub-pathway: succinate from succinyl-CoA (ligase route)
Step 1 of 1: succinate--CoA ligase (ADP-forming) (EC 6.2.1.5). Genes: PAXRUDRAFT_130298 (A0A0D0E5W9), PAXRUDRAFT_823801 (A0A0D0E8H3)
  succinate + ATP + CoA = succinyl-CoA + ADP + phosphate [RHEA:17661]

Sub-pathway: fumarate from succinate (eukaryal route)
Step 1 of 1: succinate dehydrogenase (EC 1.3.5.1). Genes: PAXRUDRAFT_832396 (A0A0D0CHC1), PAXRUDRAFT_831179 (A0A0D0D3J2)
  a quinone + succinate = fumarate + a quinol [RHEA:40523]
